Homologous recombination - Blastochloris tepida
KEGG pathway blag03440
Organism: Blastochloris tepida (Prokaryotes > Bacteria > Alphaproteobacteria > Blastochloris)
Genes are placed on KEGG's reference pathway by orthology. The organism may not use every step.
Class: Genetic Information Processing > Replication and repair

## Genes
- recJ (BLTE_19360): single-stranded-DNA-specific exonuclease [K07462; EC 3.1.-.-]
- ssb_1 (BLTE_11720): single-stranded DNA-binding protein [K03111]
- ssb_2 (BLTE_13380): single-stranded DNA-binding protein [K03111]
- recF (BLTE_07810): DNA replication and repair protein RecF [K03629]
- recO (BLTE_11290): DNA repair protein RecO [K03584]
- recR (BLTE_35550): recombination protein RecR [K06187]
- recA (BLTE_05500): protein RecA [K03553]
- polA (BLTE_31590): DNA polymerase I [K02335; EC 2.7.7.7]
- ruvA (BLTE_04610): Holliday junction ATP-dependent DNA helicase RuvA [K03550]
- ruvB (BLTE_04650): Holliday junction ATP-dependent DNA helicase RuvB [K03551; EC 5.6.2.4]
- ruvC (BLTE_04600): crossover junction endodeoxyribonuclease RuvC [K01159; EC 3.1.21.10]
- BLTE_09590: ATP-dependent DNA helicase RecG [K03655; EC 5.6.2.4]
- recD2 (BLTE_08240): ATP-dependent RecD-like DNA helicase [K03581; EC 3.1.11.5]
- dnaE (BLTE_09320): DNA-directed DNA polymerase [K02337; EC 2.7.7.7]
- dnaN (BLTE_07800): DNA polymerase III subunit beta [K02338; EC 2.7.7.7]
- BLTE_35530: DNA polymerase III subunit gamma/tau [K02343; EC 2.7.7.7]
- holA (BLTE_32600): DNA polymerase III subunit delta [K02340; EC 2.7.7.7]
- BLTE_14610: DNA polymerase III subunit delta' [K02341; EC 2.7.7.7]
- BLTE_14710: 3'-5' exonuclease [K02342; EC 2.7.7.7]
- BLTE_27930: hypothetical protein [K02342; EC 2.7.7.7]
- dnaQ (BLTE_32460): DNA polymerase III subunit epsilon [K02342; EC 2.7.7.7]
- BLTE_04130: DNA polymerase III subunit chi [K02339; EC 2.7.7.7]
- priA (BLTE_32670): primosomal protein N' [K04066; EC 5.6.2.4]
